Organism: Balaeniceps rex. Proteins placed by automatic annotation (unreviewed entries).

Sub-pathway: nicotinamide D-ribonucleotide from 5-phospho-alpha-D-ribose 1-diphosphate and nicotinamide
Step 1 of 1: nicotinamide phosphoribosyltransferase (EC 2.4.2.12). Genes: Nampt (BALREX_R04842, A0A7L2U2D9)
  beta-nicotinamide D-ribonucleotide + diphosphate = 5-phospho-alpha-D-ribose 1-diphosphate + nicotinamide + H(+) [RHEA:16149]

Sub-pathway: nicotinate D-ribonucleotide from nicotinate
Step 1 of 1: nicotinate phosphoribosyltransferase (EC 6.3.4.21). Genes: Naprt (BALREX_R10263, A0A7L2UEL1)
  5-phospho-alpha-D-ribose 1-diphosphate + nicotinate + ATP + H2O = nicotinate beta-D-ribonucleotide + ADP + phosphate + diphosphate [RHEA:36163]

Sub-pathway: deamido-NAD(+) from nicotinate D-ribonucleotide
Step 1 of 1: nicotinate-nucleotide adenylyltransferase (EC 2.7.7.18); nicotinamide-nucleotide adenylyltransferase (EC 2.7.7.1). Genes: Nmnat3 (BALREX_R04155, A0A7L2UFK2)
  nicotinate beta-D-ribonucleotide + ATP + H(+) = deamido-NAD(+) + diphosphate [RHEA:22860]
  beta-nicotinamide D-ribonucleotide + ATP + H(+) = diphosphate + NAD(+) [RHEA:21360]

Pathway: NAD(+) biosynthesis (cofactor biosynthesis) in Balaeniceps rex.
